One subsystem of 2126739.4 (emmamglass/ProbioticsAndWomensHealth), a genome-scale metabolic model of Faecalibacillus faecis: 13 reactions and 13 genes.
The model file names no subsystems; reactions are grouped by the subsystem or pathway that their identifiers have in BiGG, VMH, KEGG or MetaCyc, so a group may be only a fragment of its pathway.
The model names genes by KEGG entries, such as ccoh:SAMEA4530647_1114. These are probably homologs, not this organism's own genes.

reaction | equation | compartment | EC | gene rule | PMID
Tyrosine Transaminase | L-Tyrosine + 2-Oxoglutarate <-> p-hydroxyphenylpyruvate + L-Glutamate | cytosol | 2.6.1.1, 2.6.1.5, 2.6.1.57 | ccoh:SAMEA4530647_1114 or mdv:C5Q96_00430 or erb:A4V01_01510 or erm:EYR00_04535 or txy:Thexy_1256 | -
R07501 | 2-Methyl-6-phytylquinol + S-Adenosyl-L-methionine -> 2,3-Dimethyl-5-phytylquinol + S-Adenosyl-homocysteine + H+ | cytosol | 2.1.1.-, 2.1.1.295 | scar:DWB96_02690 | -
R08774 | 2-Polyprenyl-6-methoxy-1,4-benzoquinone + S-Adenosyl-L-methionine <-> 2-Polyprenyl-3-methyl-6-methoxy-1,4-benzoquinone + S-Adenosyl-homocysteine + H+ | cytosol | 2.1.1.201 | mfi:DSM1535_1297 or mpg:Theba_0630 | -
S-Adenosyl-L-Methione:Demethylmenaquinone Methyltransferase | 2dmmq7 + S-Adenosyl-L-methionine <-> S-Adenosyl-homocysteine + H+ + mql7 | cytosol | 2.1.1.163 | mfi:DSM1535_1297 or mpg:Theba_0630 | -
S-adenosyl-L-methione:demethylmenaquinol methyltransferase | Demethylmenaquinol + S-Adenosyl-L-methionine <-> S-Adenosyl-homocysteine + H+ + Menaquinol | cytosol | 2.1.1.163 | mfi:DSM1535_1297 or mpg:Theba_0630 | -
R05614 | 2-Octaprenyl-3-methyl-5-hydroxy-6-methoxy-1,4-benzoquinone + S-Adenosyl-L-methionine <-> Ubiquinone-8 + S-Adenosyl-homocysteine + 3 H+ | cytosol | 2.1.1.64 | carg:RSJ17_06970 | -
S-Adenosyl-L-Methionine:3-(All-Trans-Octaprenyl)Benzene-1,2-Diol 2-O-Methyltransferase | 2-Octaprenyl-6-hydroxyphenol + S-Adenosyl-L-methionine <-> 2-Octaprenyl-6-methoxyphenol + S-Adenosyl-homocysteine + H+ | cytosol | 2.1.1.222 | carg:RSJ17_06970 | -
S-Adenosyl-L-Methionine:3-Polyprenylcatechol 1-O-Methyltransferase; | 3-Polyprenylcatechol + S-Adenosyl-L-methionine <-> 2-Polyprenyl-6-methoxyphenol + S-Adenosyl-homocysteine + H+ | cytosol | 2.1.1.-, 2.1.1.222 | carg:RSJ17_06970 | -
R08781 | 2-Polyprenyl-3-methyl-5-hydroxy-6-methoxy-1,4-benzoquinone + S-Adenosyl-L-methionine <-> Q + S-Adenosyl-homocysteine | cytosol | 2.1.1.114, 2.1.1.64 | carg:RSJ17_06970 | -
Nadh:Menaquinone Oxidoreductase | mql7 + NADH + H+ <-> Menaquinol + NAD | cytosol | 1.6.5.2 | spat:A0O21_05320 or psab:PSAB_07070 or marr:BKP56_02550 | -
rxn03397_c | 2-Octaprenyl-6-methoxy-1,4-benzoquinone + S-Adenosyl-L-methionine -> 2-Octaprenyl-3-methyl-6-methoxy-1,4-benzoquinone + S-Adenosyl-homocysteine + H+ | cytosol | 2.1.1.201 | mfi:DSM1535_1297 or mpg:Theba_0630 | -
rxn04674 | Demethylphylloquinone + S-Adenosyl-L-methionine -> Vitamin K1 + S-Adenosyl-homocysteine + H+ | cytosol | 2.1.1.163 | mfi:DSM1535_1297 or mpg:Theba_0630 | -
4-hydroxy-3-polyprenylbenzoate carboxy-lyase | 2-Polyprenylphenol + CO2 <-> 4-Hydroxy-3-polyprenylbenzoate + H+ | cytosol | 4.1.1.- | cvo:CVOL_0734 | -

Genes: spat:A0O21_05320, psab:PSAB_07070, marr:BKP56_02550, ccoh:SAMEA4530647_1114, mdv:C5Q96_00430, erb:A4V01_01510, erm:EYR00_04535, txy:Thexy_1256, scar:DWB96_02690, mfi:DSM1535_1297, mpg:Theba_0630, carg:RSJ17_06970, cvo:CVOL_0734

Subsystem: Ubiquinone and other terpenoid-quinone biosynthesis